Organism: Faecalicatena orotica. Proteins placed by automatic annotation (unreviewed entries).

Sub-pathway: L-lactaldehyde and glycerone phosphate from L-fucose
Step 1 of 3: L-fucose isomerase (EC 5.3.1.25). Genes: fucI (A8806_10660, A0A2Y9BDS1)
  L-fucose = L-fuculose [RHEA:17233]

Pathway: L-fucose degradation (carbohydrate degradation) in Faecalicatena orotica.
